Folate biosynthesis in Marinobacter lutaoensis T5054
Subsystem of EMBL GEMs Marinobacter lutaoensis T5054, a genome-scale metabolic model of Marinobacter lutaoensis T5054. It holds 3 reactions and 3 genes.
The model file names no subsystems; reactions are grouped by the subsystem or pathway that their identifiers have in BiGG, VMH, KEGG or MetaCyc, so a group may be only a fragment of its pathway.

1. Dihydroneopterin aldolase (DHNPA_1)
   Dihydroneopterin → Glycolaldehyde + 2 Amino 4 hydroxy 6 hydroxymethyl 7 8 dihydropteridine  (cytosol)
   Genes: WP_076725730.1

2. Dihydropteroate synthase (DHPS)
   4-Aminobenzoate + 2 Amino 4 hydroxy 6 hydroxymethyl 7 8 dihydropteridine → Dihydropteroate + H2O  (cytosol)
   Genes: WP_076724714.1

3. PABB, EC 2.6.1.85
   Chorismate + Ammonium → 4-amino-4-deoxychorismate + H2O  (cytosol)
   Genes: WP_076724113.1